Glycolysis in Herminiimonas arsenicoxydans

Class: Carbohydrate degradation. Proteins placed by automatic annotation (unreviewed entries).

Sub-pathway: D-glyceraldehyde 3-phosphate and glycerone phosphate from D-glucose
Step 2 of 4: glucose-6-phosphate isomerase (EC 5.3.1.9). Genes: pgi (HEAR1085, A4G427)
  alpha-D-glucose 6-phosphate = beta-D-fructose 6-phosphate [RHEA:11816]
Step 4 of 4: fructose-bisphosphate aldolase (EC 4.1.2.13). Genes: cbbA (HEAR2609, A4G894)
  beta-D-fructose 1,6-bisphosphate = D-glyceraldehyde 3-phosphate + dihydroxyacetone phosphate [RHEA:14729]

Sub-pathway: pyruvate from D-glyceraldehyde 3-phosphate
Step 3 of 5: phosphoglycerate mutase (2,3-diphosphoglycerate-dependent) (EC 5.4.2.11); phosphoglycerate mutase (2,3-diphosphoglycerate-independent) (EC 5.4.2.12). Genes: gpmA (HEAR2975, A4G998), gpmA (HEAR3261, A4GA31)
  (2R)-2-phosphoglycerate = (2R)-3-phosphoglycerate [RHEA:15901]
Step 5 of 5: pyruvate kinase (EC 2.7.1.40). Genes: pyk (HEAR0336, A4G223)
  pyruvate + ATP = phosphoenolpyruvate + ADP + H(+) [RHEA:18157]
